AMP biosynthesis via de novo pathway in Leptolinea tardivitalis

Class: Purine metabolism. Proteins placed by automatic annotation (unreviewed entries).

Sub-pathway: AMP from IMP
Step 1 of 2: adenylosuccinate synthase (EC 6.3.4.4). Genes: purA (ADM99_06715, A0A0P6X0K0)
  IMP + L-aspartate + GTP = N(6)-(1,2-dicarboxyethyl)-AMP + GDP + phosphate + 2 H(+) [RHEA:15753]
Step 2 of 2: adenylosuccinate lyase (EC 4.3.2.2). Genes: ADM99_12890 (A0A0P6XPM5)
  (2S)-2-[5-amino-1-(5-phospho-beta-D-ribosyl)imidazole-4-carboxamido]succinate = 5-amino-1-(5-phospho-beta-D-ribosyl)imidazole-4-carboxamide + fumarate [RHEA:23920]
  N(6)-(1,2-dicarboxyethyl)-AMP = fumarate + AMP [RHEA:16853]
